MapMan bin: Protein homeostasis > proteolysis > serine-type peptidase activities > S33-class prolyl aminopeptidase families > prolyl aminopeptidase (PAP2)
Species: Cucumis sativus
Database: MapMan bin assignment (MapMan store resource 536)
Identifier: 19.4.2.11.2
Parent bin: Protein homeostasis > proteolysis > serine-type peptidase activities > S33-class prolyl aminopeptidase families

Genes assigned to this bin (1):
- csav3_3g008570
